# RNA processing > RNA homeostasis > NMD Nonsense-Mediated Decay > eRF1-eRF3 aberrant mRNA detection complex

Organism: Chenopodium quinoa
Source: MapMan bin assignment (MapMan store resource 546)

RNA processing > RNA homeostasis > NMD Nonsense-Mediated Decay > eRF1-eRF3 aberrant mRNA detection complex > component eRF1 (4):
- aur62008333-ra
- aur62042842-ra
- aur62021766-ra
- aur62041252-ra

RNA processing > RNA homeostasis > NMD Nonsense-Mediated Decay > eRF1-eRF3 aberrant mRNA detection complex > GTPase component eRF3 (2):
aur62038540-ra, aur62013389-ra

Identifier: 16.4.6.1
Parent bin: RNA processing > RNA homeostasis > NMD Nonsense-Mediated Decay
Child terms with annotated genes: RNA processing > RNA homeostasis > NMD Nonsense-Mediated Decay > eRF1-eRF3 aberrant mRNA detection complex > component eRF1 (4); RNA processing > RNA homeostasis > NMD Nonsense-Mediated Decay > eRF1-eRF3 aberrant mRNA detection complex > GTPase component eRF3 (2)
